Cysteine biosynthesis in Desulfobacca acetoxidans DSM 11109

Genome GCF_000195295.1 (Thermodesulfobacteriota); 3 of 8 orthologous groups present.

- MET3, Sulfate adenylyltransferase small subunit (COG2046; EC 2.7.7.4): DESAC_RS03655 (WP_013705730.1, 409 aa)
  sulfate + ATP + H(+) = adenosine 5'-phosphosulfate + diphosphate
- CysE, Serine acetyltransferase (COG1045; EC 2.3.1.30): DESAC_RS01185 (WP_013705247.1, 223 aa)
  L-serine + acetyl-CoA = O-acetyl-L-serine + CoA
- CysK, Cysteine synthase (COG0031; EC 2.5.1.47): DESAC_RS05410 (WP_013706066.1, 770 aa)
  O-acetyl-L-serine + hydrogen sulfide = L-cysteine + acetate
Not found in this genome: CysN (COG2895), CysC (COG0529), CysH (COG0175), CysJ (COG0369), CysI (COG0155)
